A KEGG organism pathway
Organism: Actinomyces lilanjuaniae (Prokaryotes > Bacteria > Actinomycetota > Actinomyces)
Derived from the reference map by orthology, which does not show that the pathway is active here.
Only part of this genome's gene assignments is listed here.

## Reaction sequence 1
(1) 3-Phospho-D-glycerate <=> 3-Phosphonooxypyruvate. 3-Phospho-D-glycerate + NAD+ <=> 3-Phosphonooxypyruvate + NADH + H+ (R01513, EC 1.1.1.95). Catalysed by D-3-phosphoglycerate dehydrogenase / 2-oxoglutarate reductase: D5R93_12845.
(2) 3-Phosphonooxypyruvate <=> O-Phospho-L-serine. O-Phospho-L-serine + 2-Oxoglutarate <=> 3-Phosphonooxypyruvate + L-Glutamate (R04173, EC 2.6.1.52). Catalysed by phosphoserine aminotransferase: serC (D5R93_12850).
(3) O-Phospho-L-serine => L-Serine. O-Phospho-L-serine + H2O <=> L-Serine + Orthophosphate (R00582, EC 3.1.3.3). Catalysed by phosphoserine phosphatase: serB (D5R93_07500).

## Reaction sequence 2 (genes listed for only part of it)
(1) L-Aspartate => 4-Phospho-L-aspartate. Reaction R00480.
(2) 4-Phospho-L-aspartate => L-Aspartate 4-semialdehyde. L-Aspartate 4-semialdehyde + Orthophosphate + NADP+ <=> 4-Phospho-L-aspartate + NADPH + H+ (R02291, EC 1.2.1.11). Catalysed by aspartate-semialdehyde dehydrogenase: D5R93_00835.
(3) L-Aspartate 4-semialdehyde <=> L-Homoserine. L-Homoserine + NAD+ <=> L-Aspartate 4-semialdehyde + NADH + H+ (R01773, EC 1.1.1.3). Catalysed by homoserine dehydrogenase: D5R93_03800. Alternatively: L-Homoserine + NADP+ <=> L-Aspartate 4-semialdehyde + NADPH + H+ (R01775, EC 1.1.1.3). Catalysed by homoserine dehydrogenase: D5R93_03800.
(4) L-Homoserine => O-Phospho-L-homoserine. ATP + L-Homoserine <=> ADP + O-Phospho-L-homoserine (R01771, EC 2.7.1.39). Catalysed by homoserine kinase: D5R93_03805.
(5) O-Phospho-L-homoserine => L-Threonine. Reaction R01466.

## Reaction sequence 3 (genes listed for only part of it)
(1) Glycine + Lipoylprotein => [Protein]-S8-aminomethyldihydrolipoyllysine + CO2. Reaction R03425.
(2) [Protein]-S8-aminomethyldihydrolipoyllysine + Tetrahydrofolate <=> Dihydrolipoylprotein + 5,10-Methylenetetrahydrofolate + Ammonia (R04125, EC 2.1.2.10). Catalysed by glycine cleavage system T protein (aminomethyltransferase): D5R93_08565.
(3) Dihydrolipoylprotein => Lipoylprotein. Dihydrolipoylprotein + NAD+ <=> Lipoylprotein + NADH + H+ (R03815, EC 1.8.1.4). Catalysed by dihydrolipoyl dehydrogenase: lpdA (D5R93_06065).
(4) From the substrate of step 2: Glycine + Tetrahydrofolate => Ammonia + 5,10-Methylenetetrahydrofolate. Glycine + Tetrahydrofolate + NAD+ <=> 5,10-Methylenetetrahydrofolate + Ammonia + CO2 + NADH + H+ (R01221, EC 1.4.1.27). Catalysed by dihydrolipoyl dehydrogenase: lpdA; glycine cleavage system T protein (aminomethyltransferase): D5R93_08565.

## Further reactions
L-Serine => Pyruvate. L-Serine <=> Pyruvate + Ammonia (R00220, EC 4.3.1.19). Catalysed by threonine dehydratase: ilvA (D5R93_10840).
Choline => Betaine aldehyde. Choline + Acceptor <=> Betaine aldehyde + Reduced acceptor (R01025, EC 1.1.99.1). Catalysed by choline dehydrogenase: betA (D5R93_02455).
L-Threonine => 2-Oxobutanoate. L-Threonine <=> 2-Oxobutanoate + Ammonia (R00996, EC 4.3.1.19). Catalysed by threonine dehydratase: ilvA.
L-Serine => L-Tryptophan. L-Serine + Indoleglycerol phosphate <=> L-Tryptophan + D-Glyceraldehyde 3-phosphate + H2O (R02722, EC 4.2.1.20). Catalysed by tryptophan synthase alpha chain: D5R93_07985.
D-Glycerate => 2-Phospho-D-glycerate. D-Glycerate + ATP <=> 2-Phospho-D-glycerate + ADP (R08572, EC 2.7.1.165). Catalysed by glycerate 2-kinase: D5R93_05595, D5R93_09810.
2-Phospho-D-glycerate <=> 3-Phospho-D-glycerate (R01518, EC 5.4.2.11). Catalysed by 2,3-bisphosphoglycerate-dependent phosphoglycerate mutase: D5R93_11960.

This pathway is Glycine, serine and threonine metabolism - Actinomyces lilanjuaniae.
KEGG pathway alil00260
Class: Metabolism > Amino acid metabolism

## Modules complete in this genome
Serine biosynthesis, glycerate-3P => serine (M00020)
